MapMan bin: RNA biosynthesis > RNA polymerase II-dependent transcription > transcription termination
Species: Aquilegia oxysepala
Database: MapMan bin assignment (PLAZA 5.0)
Identifier: 15.3.6
Parent bin: RNA biosynthesis > RNA polymerase II-dependent transcription
Child terms with annotated genes: RNA biosynthesis > RNA polymerase II-dependent transcription > transcription termination > helicase (SEN1) (1); RNA biosynthesis > RNA polymerase II-dependent transcription > transcription termination > R-loop removal (8)

RNA biosynthesis > RNA polymerase II-dependent transcription > transcription termination > helicase (SEN1) (1):
Aqoxy7G02708

RNA biosynthesis > RNA polymerase II-dependent transcription > transcription termination > R-loop removal (8):
Aqoxy2G03986, Aqoxy3G03078, Aqoxy5G00221, Aqoxy5G00321, Aqoxy6G01603, Aqoxy7G01784, Aqoxy7G02138, Aqoxy7G03724
